Polypeptide chain elongation in Pongo abelii

Class: Protein biosynthesis. Proteins placed by automatic annotation (unreviewed entries).

Member: protein-synthesizing GTPase (EC 3.6.5.3). Genes: GFM1 (H2PBU9)
  GTP + H2O = GDP + phosphate + H(+) [RHEA:19669]
